Pathway: Styrene degradation - Mycolicibacterium sarraceniae
KEGG pathway msar00643
Organism: Mycolicibacterium sarraceniae (Prokaryotes > Bacteria > Actinomycetota > Mycolicibacterium)
Genes are placed on KEGG's reference pathway by orthology. The organism may not use every step.
Class: Metabolism > Xenobiotics biodegradation and metabolism

## Reactions
  Homogentisate => 4-Maleylacetoacetate. Homogentisate + Oxygen <=> 4-Maleylacetoacetate (R02519, EC 1.13.11.5). Catalysed by homogentisate 1,2-dioxygenase: hmgA (MSAR_02260).
  Acrylamide => Acrylic acid. Acrylic acid + Ammonia <=> Acrylamide + H2O (R05551, EC 3.5.1.4). Catalysed by amidase: amiB2 (MSAR_28800), amiC (MSAR_31680), MSAR_40040.
  Phenylacetaldehyde => Phenylacetic acid. Phenylacetaldehyde + NAD+ + H2O <=> Phenylacetic acid + NADH + H+ (R02536, EC 1.2.1.39). Catalysed by phenylacetaldehyde dehydrogenase: MSAR_07270.
  2-Phenylacetamide => Phenylacetic acid. 2-Phenylacetamide + H2O <=> Phenylacetic acid + Ammonia (R02540, EC 3.5.1.4). Catalysed by amidase: amiB2, amiC, MSAR_40040.
